# Selenocompound metabolism - Pseudoblastomonas flavescens
KEGG pathway aflv00450
Organism: Pseudoblastomonas flavescens (Prokaryotes > Bacteria > Alphaproteobacteria > Pseudoblastomonas)
Genes are placed on KEGG's reference pathway by orthology. The organism may not use every step.
Class: Metabolism > Metabolism of other amino acids

Reactions
L-Selenocysteine => L-Alanine + Hydrogen selenide. L-Selenocysteine + Reduced acceptor <=> Hydrogen selenide + L-Alanine + Acceptor (R03599, EC 4.4.1.16). Catalysed by cysteine desulfurase / selenocysteine lyase: QQW98_05305.
Selenate => Adenylyl selenate. ATP + Selenate <=> Diphosphate + Adenylyl selenate (R04929, EC 2.7.7.4). Catalysed by bifunctional enzyme CysN/CysC: cysN (QQW98_12015); sulfate adenylyltransferase subunit 2: cysD (QQW98_12010).
L-Selenocystathionine => Selenohomocysteine. L-Selenocystathionine + H2O <=> Selenohomocysteine + Ammonia + Pyruvate (R04941, EC 4.4.1.13). Catalysed by cysteine-S-conjugate beta-lyase: metC (QQW98_02085).
Selenohomocysteine => L-Selenomethionine. Selenohomocysteine + 5-Methyltetrahydropteroyltri-L-glutamate <=> L-Selenomethionine + Tetrahydropteroyltri-L-glutamate (R09365, EC 2.1.1.13). Catalysed by 5-methyltetrahydrofolate--homocysteine methyltransferase: metH (QQW98_00265).
L-Selenomethionine => Methaneselenol. L-Selenomethionine + H2O <=> Methaneselenol + Ammonia + 2-Oxobutanoate (R04770, EC 4.4.1.11). Catalysed by methionine-gamma-lyase: QQW98_08910.
L-Selenomethionine => Selenomethionyl-tRNA(Met). ATP + L-Selenomethionine + tRNA(Met) <=> AMP + Diphosphate + Selenomethionyl-tRNA(Met) (R04773, EC 6.1.1.10). Catalysed by methionyl-tRNA synthetase: metG (QQW98_11440).
Selenite => Hydrogen selenide. Hydrogen selenide + 3 NADP+ + 3 H2O <=> Selenite + 3 NADPH + 5 H+ (R03596, EC 1.8.1.9). Catalysed by thioredoxin reductase (NADPH): QQW98_09255, QQW98_10510, trxB (QQW98_13235).
Methylselenic acid => Methaneselenol. 2 NADPH + 2 H+ + Methylselenic acid <=> 2 NADP+ + 2 H2O + Methaneselenol (R09372, EC 1.8.1.9). Catalysed by thioredoxin reductase (NADPH): QQW98_09255, QQW98_10510, trxB.
